Pathway: mRNA surveillance pathway - Vidua chalybeata (village indigobird)
KEGG pathway vcha03015
Organism: Vidua chalybeata (village indigobird) (Eukaryotes > Animals > Birds > Passeriformes)
Projected from a reference pathway through KEGG orthologs, so not all of it need apply to this organism.
Only part of this genome's gene assignments is listed here.
Class: Genetic Information Processing > Translation

[Interactions and regulation (reference wiring, genes placed by orthology)]
- Key: -> activation, -| inhibition, => induced expression, =| repressed expression, --- binding, -+- dissociation, ..> indirect effect, -/- lost interaction, ... state change.
- NCBP1 --- NCBP2; UPF1
- CLP1 --- PCF11
- the complex of FIP1L1/128795158 [FIP1L1] + CPSF3 + CPSF2 + CPSF4 --- the complex of WDR82 + PPP1CB/PPP1CA/PPP1CC + SSU72
- SYMPK --- the complex of CSTF2 + CSTF3
- the complex of UPF1 + UPF2 + UPF3A/UPF3B --- GSPT1
- GSPT1 --- PABPC1/PABPC1L/PABPC4
- SMG1 --- PPP2CB group (PPP2CB, PPP2CA, PPP2R1A, PPP2R2C, PPP2R2D, PPP2R2B, PPP2R2A, PPP2R3B, PPP2R3C, PPP2R3A, PPP2R5D, PPP2R5A, PPP2R5C, PPP2R5E); SMG7
- SMG1 -> UPF1 (phosphorylation, binding/association)
- SMG7 --- UPF1
- PPP2CB group --- SMG6
- SMG6 --- UPF1

[Genes]
- RNMT (128784017): mRNA (guanine-N7-)-methyltransferase [K00565; EC 2.1.1.56]
- GSPT1 (128795949): peptide chain release factor subunit 3 [K03267]
- PPP2R1A (128802334): serine/threonine-protein phosphatase 2A regulatory subunit A [K03456]
- PPP2R2C (128786979): serine/threonine-protein phosphatase 2A regulatory subunit B [K04354]
- PPP2R2D (128791428): serine/threonine-protein phosphatase 2A regulatory subunit B [K04354]
- PPP2R2B (128795736): serine/threonine-protein phosphatase 2A regulatory subunit B [K04354]
- PPP2R2A (128800989): serine/threonine-protein phosphatase 2A regulatory subunit B [K04354]
- PPP2CB (128786921): serine/threonine-protein phosphatase 2A catalytic subunit [K04382; EC 3.1.3.16]
- PPP2CA (128795586): serine/threonine-protein phosphatase 2A catalytic subunit [K04382; EC 3.1.3.16]
- SYMPK (128782678): symplekin [K06100]
- PPP1CB (128785127): serine/threonine-protein phosphatase PP1 catalytic subunit [K06269; EC 3.1.3.16]
- PPP1CA (128790032): serine/threonine-protein phosphatase PP1 catalytic subunit [K06269; EC 3.1.3.16]
- PPP1CC (128797244): serine/threonine-protein phosphatase PP1 catalytic subunit [K06269; EC 3.1.3.16]
- SMG1 (128796095): serine/threonine-protein kinase SMG1 [K08873; EC 2.7.11.1]
- SMG6 (128797903): protein SMG6 [K11124; EC 3.1.-.-]
- PPP2R3B (128783675): serine/threonine-protein phosphatase 2A regulatory subunit B'' [K11583]
- PPP2R3C (128789093): serine/threonine-protein phosphatase 2A regulatory subunit B'' [K11583]
- PPP2R3A (128792829): serine/threonine-protein phosphatase 2A regulatory subunit B'' [K11583]
- PPP2R5D (128785278): serine/threonine-protein phosphatase 2A regulatory subunit B' [K11584]
- PPP2R5A (128785702): serine/threonine-protein phosphatase 2A regulatory subunit B' [K11584]
- PPP2R5C (128789288): serine/threonine-protein phosphatase 2A regulatory subunit B' [K11584]
- PPP2R5E (128789303): serine/threonine-protein phosphatase 2A regulatory subunit B' [K11584]
- RBM8A (128801321): RNA-binding protein 8A [K12876]
- MAGOH (128792360): protein mago nashi [K12877]
- ALYREF (128797772): THO complex subunit 4 [K12881]
- NCBP1 (128781835): nuclear cap-binding protein subunit 1 [K12882]
- NCBP2 (128792715): nuclear cap-binding protein subunit 2 [K12883]
- EIF4A3 (128786025): ATP-dependent RNA helicase [K13025; EC 5.6.2.7]
- PABPC1 (128783878): polyadenylate-binding protein [K13126]
- PABPC1L (128796669): polyadenylate-binding protein [K13126]
- PABPC4 (128799810): polyadenylate-binding protein [K13126]
- SRRM1 (128799752): serine/arginine repetitive matrix protein 1 [K13171]
- NXT2 (128795435): NTF2-related export protein 1/2 [K14285]
- CASC3 (128800408): protein CASC3 [K14323]
- RNPS1 (128796348): RNA-binding protein with serine-rich domain 1 [K14325]
- UPF1 (128800662): regulator of nonsense transcripts 1 [K14326; EC 5.6.2.5, 5.6.2.3]
- UPF2 (128787904): regulator of nonsense transcripts 2 [K14327]
- UPF3A (128784187): regulator of nonsense transcripts 3 [K14328]
- UPF3B (128795117): regulator of nonsense transcripts 3 [K14328]
- PAPOLG (128786190): poly(A) polymerase [K14376; EC 2.7.7.19]
- PAPOLA (128790199): poly(A) polymerase [K14376; EC 2.7.7.19]
- PABPN1L (128793370): polyadenylate-binding protein 2 [K14396]
- NUDT21 (128793659): cleavage and polyadenylation specificity factor subunit 5 [K14397]
- CLP1 (128790084): polyribonucleotide 5'-hydroxyl-kinase [K14399; EC 2.7.1.78]
- PCF11 (128783752): pre-mRNA cleavage complex 2 protein Pcf11 [K14400]
- CPSF2 (128789440): cleavage and polyadenylation specificity factor subunit 2 [K14402]
- CPSF3 (128786453): cleavage and polyadenylation specificity factor subunit 3 [K14403; EC 3.1.27.-]
- CPSF4 (128796126): cleavage and polyadenylation specificity factor subunit 4 [K14404]
- FIP1L1 (128786736): pre-mRNA 3'-end-processing factor FIP1 [K14405]
- 128795158: pre-mRNA 3'-end-processing factor FIP1 [K14405]
- CSTF2 (128794984): cleavage stimulation factor subunit 2 [K14407]
- CSTF3 (128789785): cleavage stimulation factor subunit 3 [K14408]
- SMG7 (128792088): protein SMG7 [K14409]
- HBS1L (128785006): elongation factor 1 alpha-like protein [K14416]
- WDR82 (128793993): COMPASS component SWD2 [K14962]
- SSU72 (128798838): RNA polymerase II subunit A C-terminal domain phosphatase SSU72 [K15544; EC 3.1.3.16]
- 128799041: ATP-dependent RNA helicase DDX19/DBP5 [K18655; EC 5.6.2.7]
- GLE1 (128798592): nucleoporin GLE1 [K18723]
- TARDBP (128798948): TAR DNA-binding protein 43 [K23600]
